FAD biosynthesis in Thermotoga petrophila RKU-1

Class: Cofactor biosynthesis. Proteins placed by automatic annotation (unreviewed entries).

Sub-pathway: FAD from FMN
Step 1 of 1: FAD synthase (EC 2.7.7.2); riboflavin kinase (EC 2.7.1.26). Genes: Tpet_0070 (A5IIS6)
  FMN + ATP + H(+) = FAD + diphosphate [RHEA:17237]
  riboflavin + ATP = FMN + ADP + H(+) [RHEA:14357]
